Folate biosynthesis - Halobacillus salinarum
KEGG pathway hsan00790
Organism: Halobacillus salinarum (Prokaryotes > Bacteria > Bacilli > Halobacillus)
Derived from the reference map by orthology, which does not show that the pathway is active here.
Only part of this genome's gene assignments is listed here.
Class: Metabolism > Metabolism of cofactors and vitamins

Tetrahydrofolate biosynthesis, GTP => THF (module M00126, complete in this genome):
1. GTP => Formamidopyrimidine nucleoside triphosphate. GTP + H2O <=> Formamidopyrimidine nucleoside triphosphate (R00428, EC 3.5.4.16). Catalysed by GTP cyclohydrolase IB: folE2 (MUN89_13400).
2. Formamidopyrimidine nucleoside triphosphate => 2,5-Diaminopyrimidine nucleoside triphosphate. Formamidopyrimidine nucleoside triphosphate + H2O <=> 2,5-Diaminopyrimidine nucleoside triphosphate + Formate (R05046, EC 3.5.4.16). Catalysed by GTP cyclohydrolase IB: folE2.
3. 2,5-Diaminopyrimidine nucleoside triphosphate <=> 2,5-Diamino-6-(5'-triphosphoryl-3',4'-trihydroxy-2'-oxopentyl)-amino-4-oxopyrimidine (R05048, EC 3.5.4.16). Catalysed by GTP cyclohydrolase IB: folE2.
4. 2,5-Diamino-6-(5'-triphosphoryl-3',4'-trihydroxy-2'-oxopentyl)-amino-4-oxopyrimidine => 7,8-Dihydroneopterin 3'-triphosphate. 7,8-Dihydroneopterin 3'-triphosphate + H2O <=> 2,5-Diamino-6-(5'-triphosphoryl-3',4'-trihydroxy-2'-oxopentyl)-amino-4-oxopyrimidine (R04639, EC 3.5.4.16). Catalysed by GTP cyclohydrolase IB: folE2.
5. 7,8-Dihydroneopterin 3'-triphosphate => Dihydroneopterin phosphate. Reaction R04638.
6. Dihydroneopterin phosphate => 7,8-Dihydroneopterin. Reaction R04621.
  Alternative to steps 5-6: 7,8-Dihydroneopterin 3'-triphosphate => 7,8-Dihydroneopterin. 7,8-Dihydroneopterin 3'-triphosphate + 3 H2O <=> 7,8-Dihydroneopterin + 3 Orthophosphate (R04620, EC 3.1.3.1). Catalysed by alkaline phosphatase: MUN89_11120; alkaline phosphatase D: MUN89_08505.
7. 7,8-Dihydroneopterin => 6-(Hydroxymethyl)-7,8-dihydropterin. 7,8-Dihydroneopterin <=> Glycolaldehyde + 6-(Hydroxymethyl)-7,8-dihydropterin (R03504, EC 4.1.2.25). Catalysed by 7,8-dihydroneopterin aldolase/epimerase/oxygenase: folB (MUN89_01395).
8. 6-(Hydroxymethyl)-7,8-dihydropterin => 6-Hydroxymethyl-7,8-dihydropterin diphosphate. ATP + 6-(Hydroxymethyl)-7,8-dihydropterin <=> AMP + 6-Hydroxymethyl-7,8-dihydropterin diphosphate (R03503, EC 2.7.6.3). Catalysed by 2-amino-4-hydroxy-6-hydroxymethyldihydropteridine diphosphokinase: folK (MUN89_01390).
9. From the product of step 7: 6-(Hydroxymethyl)-7,8-dihydropterin => Dihydropteroate. 6-(Hydroxymethyl)-7,8-dihydropterin + 4-Aminobenzoate <=> Dihydropteroate + H2O (R03066, EC 2.5.1.15). Catalysed by dihydropteroate synthase: folP (MUN89_01400).
10. From the product of step 8: 6-Hydroxymethyl-7,8-dihydropterin diphosphate => Dihydropteroate. 6-Hydroxymethyl-7,8-dihydropterin diphosphate + 4-Aminobenzoate <=> Diphosphate + Dihydropteroate (R03067, EC 2.5.1.15). Catalysed by dihydropteroate synthase: folP.
11. Dihydropteroate => Dihydrofolate. ATP + Dihydropteroate + L-Glutamate <=> ADP + Orthophosphate + Dihydrofolate (R02237, EC 6.3.2.12, 6.3.2.17). Catalysed by dihydrofolate synthase / folylpolyglutamate synthase: MUN89_10205.
12. Dihydrofolate <=> Tetrahydrofolate. Tetrahydrofolate + NAD+ <=> Dihydrofolate + NADH + H+ (R00936, EC 1.5.1.3). Catalysed by dihydrofolate reductase: MUN89_12430. Alternatively: Tetrahydrofolate + NADP+ <=> Dihydrofolate + NADPH + H+ (R00939, EC 1.5.1.3). Catalysed by dihydrofolate reductase: MUN89_12430.

PreQ1 biosynthesis, GTP => 7-Aminomethyl-7-deazaguanine (module M00988, complete in this genome):
1. GTP => Formamidopyrimidine nucleoside triphosphate. Reaction R00428 (folE2), as in step 1 of module M00126.
2. Formamidopyrimidine nucleoside triphosphate => 2,5-Diaminopyrimidine nucleoside triphosphate. Reaction R05046 (folE2), as in step 2 of module M00126.
3. 2,5-Diaminopyrimidine nucleoside triphosphate => 2,5-Diamino-6-(5'-triphosphoryl-3',4'-trihydroxy-2'-oxopentyl)-amino-4-oxopyrimidine. Reaction R05048 (folE2), as in step 3 of module M00126.
4. 2,5-Diamino-6-(5'-triphosphoryl-3',4'-trihydroxy-2'-oxopentyl)-amino-4-oxopyrimidine => 7,8-Dihydroneopterin 3'-triphosphate. Reaction R04639 (folE2), as in step 4 of module M00126.
5. 7,8-Dihydroneopterin 3'-triphosphate => 6-Carboxy-5,6,7,8-tetrahydropterin. 7,8-Dihydroneopterin 3'-triphosphate + H2O <=> 6-Carboxy-5,6,7,8-tetrahydropterin + Acetaldehyde + Triphosphate (R09959, EC 4.1.2.50). Catalysed by 6-pyruvoyltetrahydropterin/6-carboxytetrahydropterin synthase: queD (MUN89_17640).
6. 6-Carboxy-5,6,7,8-tetrahydropterin => 7-Carboxy-7-carbaguanine. 6-Carboxy-5,6,7,8-tetrahydropterin <=> 7-Carboxy-7-carbaguanine + Ammonia (R10002, EC 4.3.99.3). Catalysed by 7-carboxy-7-deazaguanine synthase: queE (MUN89_17645).
7. 7-Carboxy-7-carbaguanine => 7-Cyano-7-carbaguanine. 2 ATP + Ammonia + 7-Carboxy-7-carbaguanine <=> 2 AMP + 2 Diphosphate + 7-Cyano-7-carbaguanine (R09978, EC 6.3.4.20). Catalysed by 7-cyano-7-deazaguanine synthase: queC (MUN89_17635).
8. 7-Cyano-7-carbaguanine => 7-Aminomethyl-7-carbaguanine. 7-Aminomethyl-7-carbaguanine + 2 NADP+ <=> 7-Cyano-7-carbaguanine + 2 NADPH + 2 H+ (R07605, EC 1.7.1.13). Catalysed by 7-cyano-7-deazaguanine reductase: queF (MUN89_01730).

Molybdenum cofactor biosynthesis, GTP => molybdenum cofactor (module M00880, partly present):
1. GTP => (8S)-3',8-Cyclo-7,8-dihydroguanosine 5'-triphosphate. Reaction R09394.
2. (8S)-3',8-Cyclo-7,8-dihydroguanosine 5'-triphosphate => Precursor Z. (8S)-3',8-Cyclo-7,8-dihydroguanosine 5'-triphosphate + H2O <=> Precursor Z + Diphosphate (R11372, EC 4.6.1.17). Catalysed by cyclic pyranopterin monophosphate synthase: moaC (MUN89_21225).
3. Precursor Z => Molybdopterin. Precursor Z + 2 Thiocarboxy-[sulfur-carrier protein] <=> Molybdopterin + 2 Sulfur-carrier protein (R09395, EC 2.8.1.12). Catalysed by molybdopterin synthase catalytic subunit: MUN89_16210.
4. Molybdopterin => Adenylated molybdopterin. ATP + Molybdopterin <=> Diphosphate + Adenylated molybdopterin (R09726, EC 2.7.7.75). Catalysed by molybdopterin adenylyltransferase: MUN89_09655, MUN89_21080.
5. Adenylated molybdopterin => Molybdoenzyme molybdenum cofactor. Adenylated molybdopterin + Molybdate <=> Molybdoenzyme molybdenum cofactor + AMP + H2O (R09735, EC 2.10.1.1). Catalysed by molybdopterin molybdotransferase: MUN89_15090.

Further reactions:
  GTP => 2,5-Diamino-6-(5-phospho-D-ribosylamino)pyrimidin-4(3H)-one. GTP + 4 H2O <=> Formate + 2,5-Diamino-6-(5-phospho-D-ribosylamino)pyrimidin-4(3H)-one + 2 Orthophosphate (R00425, EC 3.5.4.25). Catalysed by 3,4-dihydroxy 2-butanone 4-phosphate synthase / GTP cyclohydrolase II: MUN89_04780.
  7,8-Dihydroneopterin 3'-triphosphate => 6-Pyruvoyltetrahydropterin. 7,8-Dihydroneopterin 3'-triphosphate <=> 6-Pyruvoyltetrahydropterin + Triphosphate (R04286, EC 4.2.3.12). Catalysed by 6-pyruvoyltetrahydropterin/6-carboxytetrahydropterin synthase: queD.
  7,8-Dihydroneopterin => 7,8-Dihydroxanthopterin. 7,8-Dihydroneopterin + Oxygen <=> 7,8-Dihydroxanthopterin + Formate + Glycolaldehyde (R11037, EC 1.13.11.81). Catalysed by 7,8-dihydroneopterin aldolase/epimerase/oxygenase: folB.
  7,8-Dihydroneopterin <=> 7,8-Dihydromonapterin (R11073, EC 5.1.99.8). Catalysed by 7,8-dihydroneopterin aldolase/epimerase/oxygenase: folB.
  Dihydrofolate <=> Folate. Dihydrofolate + NAD+ <=> Folate + NADH + H+ (R02235, EC 1.5.1.3). Catalysed by dihydrofolate reductase: MUN89_12430.
  Folate => Tetrahydrofolate. Tetrahydrofolate + 2 NAD+ <=> Folate + 2 NADH + 2 H+ (R00937, EC 1.5.1.3). Catalysed by dihydrofolate reductase: MUN89_12430.
  Tetrahydrofolate <=> THF-L-glutamate. ATP + Tetrahydrofolate + L-Glutamate <=> ADP + Orthophosphate + THF-L-glutamate (R00942, EC 6.3.2.17). Catalysed by dihydrofolate synthase / folylpolyglutamate synthase: MUN89_10205.
  Folate => Tetrahydrofolate. Tetrahydrofolate + 2 NADP+ <=> Folate + 2 NADPH + 2 H+ (R00940, EC 1.5.1.3). Catalysed by dihydrofolate reductase: MUN89_12430.
  Dihydrofolate <=> Folate. Dihydrofolate + NADP+ <=> Folate + NADPH + H+ (R02236, EC 1.5.1.3). Catalysed by dihydrofolate reductase: MUN89_12430.
  4a-Hydroxytetrahydrobiopterin => Dihydrobiopterin. 4a-Hydroxytetrahydrobiopterin <=> Dihydrobiopterin + H2O (R04734, EC 4.2.1.96). Catalysed by 4a-hydroxytetrahydrobiopterin dehydratase: MUN89_18315.
  7,8-Dihydrobiopterin => Tetrahydrobiopterin. Tetrahydrobiopterin + NADP+ <=> 7,8-Dihydrobiopterin + NADPH + H+ (R11765, EC 1.5.1.3). Catalysed by dihydrofolate reductase: MUN89_12430.
  Molybdoenzyme molybdenum cofactor => Guanylyl molybdenum cofactor. Molybdoenzyme molybdenum cofactor + GTP <=> Guanylyl molybdenum cofactor + Diphosphate (R11581, EC 2.7.7.77). Catalysed by molybdenum cofactor guanylyltransferase: MUN89_12435.
  Chorismate => 4-Amino-4-deoxychorismate. Chorismate + 2 L-Glutamine + H2O <=> 4-Amino-4-deoxychorismate + 2 L-Glutamate + Ammonia (R12939, EC 2.6.1.123). Catalysed by 4-amino-4-deoxychorismate synthase (2-amino-4-deoxychorismate-forming) component II: MUN89_18170.
  THF-polyglutamate <=> THF-polyglutamate. ATP + THF-polyglutamate(n) + L-Glutamate <=> ADP + Orthophosphate + THF-polyglutamate(n+1) (R04241, EC 6.3.2.17). Catalysed by dihydrofolate synthase / folylpolyglutamate synthase: MUN89_10205.

Modules complete in this genome:
  Tetrahydrofolate biosynthesis, GTP => THF (M00126)
  PreQ1 biosynthesis, GTP => 7-Aminomethyl-7-deazaguanine (M00988)
